Organism: Mus musculus (translated from human by orthology)

Regulation collected from pathway and interaction resources:
Ar (Androgen receptor) regulates transcription of [this gene product] [HTRIdb; PMID 20610535]
Spi1 (Transcription factor PU.1) induces transcription of [this gene product] [RegNetwork, TRED, TRRUST, DoRothEA confidence A; PMID 8007948]

Target: Scarb2
Identifier: O35114
Protein name: Lysosome membrane protein 2